Proteasomal Pup-dependent pathway in Nocardia arthritidis

Class: Protein degradation. Proteins placed by automatic annotation (unreviewed entries).

Other members. Genes: pup (F5544_26425, A0A6G9YIQ7), prcB (F5544_26420, A0A6G9YIW7), prcA (F5544_26415, A0A6G9YJ95), pafA (F5544_26410, A0A6G9YJC3)
